EMBL GEMs Lentibacillus persicus DSM 22530: Anaplerotic Reactions
Organism: Lentibacillus persicus DSM 22530
5 reactions and 6 genes.
The model file names no subsystems; reactions are grouped by the subsystem or pathway that their identifiers have in BiGG, VMH, KEGG or MetaCyc, so a group may be only a fragment of its pathway.

1. Isocitrate lyase, EC 4.1.3.1
   Isocitrate → Glyoxylate + Succinate  (cytosol)
   Genes: WP_090084830.1

2. Malate synthase, EC 2.3.3.9
   Acetyl-CoA + Glyoxylate + H2O → CoA + H+ + L-Malate  (cytosol)
   Genes: WP_090085832.1

3. Malic enzyme (NADP), EC 1.1.1.40
   L-Malate + NADP+ → CO2 + NADPH + Pyruvate  (cytosol)
   Genes: WP_090081835.1

4. Inorganic diphosphatase, EC 3.6.1.1
   H2O + Diphosphate → H+ + 2 Phosphate  (cytosol)
   Genes: WP_090081861.1 or WP_090085440.1

5. Phosphoenolpyruvate carboxykinase, EC 4.1.1.49
   ATP + Oxaloacetate → ADP + CO2 + Phosphoenolpyruvate  (cytosol)
   Genes: WP_090084605.1